Exopolysaccharide biosynthesis - Salmonella sp. SSDFZ69
KEGG pathway salz00543
Organism: Salmonella sp. SSDFZ69 (Prokaryotes > Bacteria > Enterobacteria > Salmonella)
Projected from a reference pathway through KEGG orthologs, so not all of it need apply to this organism.
Class: Metabolism > Glycan biosynthesis and metabolism

Genes
* EOS98_08460: undecaprenyl-phosphate glucose phosphotransferase [K03606; EC 2.7.8.31]
* wcaI (EOS98_08445): colanic acid biosynthesis glycosyltransferase WcaI [K03208]
* wcaF (EOS98_08425): colanic acid biosynthesis acetyltransferase WcaF [K03818; EC 2.3.1.-]
* wcaE (EOS98_08420): colanic acid biosynthesis glycosyltransferase WcaE [K13683; EC 2.4.-.-]
* wcaC (EOS98_08410): colanic acid biosynthesis glycosyltransferase WcaC [K13684; EC 2.4.-.-]
* wcaB (EOS98_08405): colanic acid biosynthesis acetyltransferase WcaB [K03819; EC 2.3.1.-]
* wcaA (EOS98_08400): colanic acid biosynthesis glycosyltransferase WcaA [K25875]
* wcaL (EOS98_08475): colanic acid biosynthesis glycosyltransferase WcaL [K16703; EC 2.4.-.-]
* wcaK (EOS98_08470): colanic acid biosynthesis pyruvyl transferase WcaK [K16710]
* EOS98_22745: UDP-N-acetylglucosamine--undecaprenyl-phosphate N-acetylglucosaminephosphotransferase [K02851; EC 2.7.8.33, 2.7.8.35]
* EOS98_22690: lipopolysaccharide N-acetylmannosaminouronosyltransferase [K02852; EC 2.4.1.180]
* EOS98_22700: TDP-N-acetylfucosamine:lipid II N-acetylfucosaminyltransferase [K12582; EC 2.4.1.325]
* EOS98_00740: serine acetyltransferase [K00640; EC 2.3.1.30]
